Inositol phosphate metabolism in Veillonella parvula ACS 068 V Sch12
Subsystem of AGORA2 Veillonella parvula ACS 068 V Sch12, a genome-scale metabolic model of Veillonella parvula ACS 068 V Sch12, version 2.01. It holds 3 reactions and 6 genes.

1. D-2,3-Dikety 4-deoxy-epi-inisitol dehydratase, EC 3.7.1.22
   D-2,3-Diketo 4-deoxy-epi-inositol + H2O -> 5-Deoxy glucuronic acid + H+  (cytosol)
   Genes: HMPREF9323_RS03180
   MetaNetX MNXR75503

2. Inositol-1, 4, 5-Trisphosphate 3-Kinase
   ATP + 1D-myo-inositol 1,4,5-trisphosphate(6-) -> ADP + H+ + 1D-myo-inositol 1,3,4,5-tetrakisphosphate(8-)  (cytosol)
   Genes: lpxK [WP_004695492.1] or HMPREF9323_RS08560
   MetaNetX MNXR101564

3. ATP:1-phosphatidyl-1D-myo-inositol-4-phosphate 5-phosphotransferase
   ATP + 1-phosphatidyl-1D-myo-inositol 4-phosphate(3-) <-> ADP + H+ + phosphatidylinositol 4,5-bisphosphate  (cytosol)
   Genes: WP_004693019.1 or WP_004698312.1 or WP_004697383.1